(S)-allantoin degradation in Paenirhizobium daejeonense

Class: Nitrogen metabolism. Proteins placed by automatic annotation (unreviewed entries).

Member: ureidoglycolate lyase (EC 4.3.2.3). Genes: allA (G6N76_02410, A0A6M1RWX3)
  (S)-ureidoglycolate = urea + glyoxylate [RHEA:11304]
